A KEGG organism pathway
Organism: Nocardiopsis changdeensis (Prokaryotes > Bacteria > Actinomycetota > Nocardiopsis)
The steps and any description are KEGG's general ones. This genome's genes are matched to them by orthology.
Only part of this genome's gene assignments is listed here.

Reactions
- OPC8-CoA => trans-2-Enoyl-OPC8-CoA. OPC8-CoA + FAD <=> trans-2-Enoyl-OPC8-CoA + FADH2 (R07888, EC 1.3.3.6). Catalysed by acyl-CoA oxidase: KGD84_09090.
- 3-Oxo-OPC8-CoA => OPC6-CoA. OPC6-CoA + Acetyl-CoA <=> CoA + 3-Oxo-OPC8-CoA (R07891, EC 2.3.1.16). Catalysed by acetyl-CoA acyltransferase: KGD84_03875, KGD84_11215, KGD84_13135.
- OPC6-CoA => trans-2-Enoyl-OPC6-CoA. OPC6-CoA + FAD <=> trans-2-Enoyl-OPC6-CoA + FADH2 (R07892, EC 1.3.3.6). Catalysed by acyl-CoA oxidase: KGD84_09090.
- 3-Oxo-OPC6-CoA => OPC4-CoA. OPC4-CoA + Acetyl-CoA <=> CoA + 3-Oxo-OPC6-CoA (R07895, EC 2.3.1.16). Catalysed by acetyl-CoA acyltransferase: KGD84_03875, KGD84_11215, KGD84_13135.
- OPC4-CoA => trans-2-Enoyl-OPC4-CoA. OPC4-CoA + FAD <=> trans-2-Enoyl-OPC4-CoA + FADH2 (R07896, EC 1.3.3.6). Catalysed by acyl-CoA oxidase: KGD84_09090.
- 3-Oxo-OPC4-CoA => (+)-7-Isojasmonic acid CoA. (+)-7-Isojasmonic acid CoA + Acetyl-CoA <=> CoA + 3-Oxo-OPC4-CoA (R07899, EC 2.3.1.16). Catalysed by acetyl-CoA acyltransferase: KGD84_03875, KGD84_11215, KGD84_13135.

Name of this pathway: alpha-Linolenic acid metabolism - Nocardiopsis changdeensis
KEGG pathway ncg00592
Class: Metabolism > Lipid metabolism
